FoF1-type ATP synthase in Microcystis aeruginosa NIES-843

Genome GCF_000010625.1 (Cyanobacteriota); 9 of 12 orthologous groups present.

- AtpA, FoF1-type ATP synthase, alpha subunit (COG0056; EC 7.1.2.2): MAE_RS21770 (WP_012267463.1, 502 aa)
  ATP + H2O + 4 H(+)(in) = ADP + phosphate + 5 H(+)(out)
- AtpD, FoF1-type ATP synthase, beta subunit (COG0055; EC 7.1.2.2): MAE_RS00390 (WP_012263845.1, 482 aa)
  ATP + H2O + 4 H(+)(in) = ADP + phosphate + 5 H(+)(out)
- AtpG, FoF1-type ATP synthase, gamma subunit (COG0224; EC 7.1.2.2): MAE_RS21775 (WP_002800073.1, 315 aa)
  ATP + H2O + 4 H(+)(in) = ADP + phosphate + 5 H(+)(out)
- AtpH, FoF1-type ATP synthase, delta subunit (COG0712; EC 7.1.2.2): MAE_RS21765 (WP_002763366.1, 182 aa)
  ATP + H2O + 4 H(+)(in) = ADP + phosphate + 5 H(+)(out)
- AtpC, FoF1-type ATP synthase, epsilon subunit (COG0355; EC 7.1.2.2): MAE_RS00395 (WP_002735380.1, 138 aa)
  ATP + H2O + 4 H(+)(in) = ADP + phosphate + 5 H(+)(out)
- AtpB, FoF1-type ATP synthase, membrane subunit a (COG0356; EC 7.1.2.2): MAE_RS21745 (WP_002739857.1, 249 aa)
  ATP + H2O + 4 H(+)(in) = ADP + phosphate + 5 H(+)(out)
- AtpF, FoF1-type ATP synthase, membrane subunit b or b' (COG0711; EC 7.1.2.2): MAE_RS21755 (WP_002795845.1, 143 aa), MAE_RS21760 (WP_002795846.1, 180 aa)
  ATP + H2O + 4 H(+)(in) = ADP + phosphate + 5 H(+)(out)
- AtpE, FoF1-type ATP synthase, membrane subunit c/Archaeal/vacuolar-type H+-ATPase, subunit K (COG0636; EC 7.1.2.2): MAE_RS21750 (WP_002740068.1, 81 aa)
  ATP + H2O + 4 H(+)(in) = ADP + phosphate + 5 H(+)(out)
- Atp1, FoF1-type ATP synthase subunit Atp1, cyanobacterial family (COG5756; EC 7.1.2.2): MAE_RS21740 (WP_002789747.1, 120 aa)
  ATP + H2O + 4 H(+)(in) = ADP + phosphate + 5 H(+)(out)
Not found in this genome: AtpI (COG3312), AtpZ (COG5336), AtpR (COG5757)
